# Nicotinate and nicotinamide metabolism - Gigantopelta aegis (peltospirid snail)
KEGG pathway gae00760
Organism: Gigantopelta aegis (peltospirid snail) (Eukaryotes > Animals > other Protostomes > Mollusks)
The steps and any description are KEGG's general ones. This genome's genes are matched to them by orthology.
Class: Metabolism > Metabolism of cofactors and vitamins

NAD biosynthesis, aspartate => quinolinate => NAD (module M00115, partly present)
Step 1: L-Aspartate => Iminoaspartate. L-Aspartate + NAD+ <=> Iminoaspartate + NADH + H+ (R07410, EC 1.4.1.21). Catalysed by aspartate dehydrogenase: 121389685. Alternatively: L-Aspartate + NADP+ <=> Iminoaspartate + NADPH + H+ (R07407, EC 1.4.1.21). Catalysed by aspartate dehydrogenase: 121389685.
Step 2: Iminoaspartate => Quinolinate. Reaction R04292. No gene is listed for this step.
Step 3: Quinolinate => Nicotinate D-ribonucleotide. Nicotinate D-ribonucleotide + Diphosphate + CO2 <=> Quinolinate + 5-Phospho-alpha-D-ribose 1-diphosphate (R03348, EC 2.4.2.19). Catalysed by nicotinate-nucleotide pyrophosphorylase (carboxylating): 121367966.
Step 4: Nicotinate D-ribonucleotide <=> Deamino-NAD+. ATP + Nicotinate D-ribonucleotide <=> Diphosphate + Deamino-NAD+ (R03005, EC 2.7.7.1, 2.7.7.18). Catalysed by nicotinamide mononucleotide adenylyltransferase: 121383417.
Step 5: Deamino-NAD+ => NAD+. ATP + Deamino-NAD+ + L-Glutamine + H2O <=> AMP + Diphosphate + NAD+ + L-Glutamate (R00257, EC 6.3.5.1). Catalysed by NAD+ synthase (glutamine-hydrolysing): 121370241.

Further reactions
* Nicotinate D-ribonucleotide <=> Nicotinate. Nicotinate D-ribonucleotide + Diphosphate + ADP + Orthophosphate <=> Nicotinate + 5-Phospho-alpha-D-ribose 1-diphosphate + ATP + H2O + H+ (R01724, EC 6.3.4.21). Catalysed by nicotinate phosphoribosyltransferase: 121376783.
* Nicotinate D-ribonucleotide => Nicotinate D-ribonucleoside. Nicotinate D-ribonucleotide + H2O <=> Nicotinate D-ribonucleoside + Orthophosphate (R03346, EC 3.1.3.5). Catalysed by 5'-nucleotidase: 121382798, 121383188, 121389456; 5'-nucleotidase: 121370821, 121370834, 121370839.
* Nicotinate D-ribonucleoside <=> Nicotinate. Nicotinate D-ribonucleoside + Orthophosphate <=> Nicotinate + alpha-D-Ribose 1-phosphate + H+ (R02295, EC 2.4.2.1). Catalysed by purine-nucleoside phosphorylase: 121371108, 121389460, 121390884.
* Nicotinate D-ribonucleoside => Nicotinate D-ribonucleotide. Nicotinate D-ribonucleotide + ADP <=> Nicotinate D-ribonucleoside + ATP (R03347, EC 2.7.1.173). Catalysed by nicotinamide/nicotinate riboside kinase: 121378811.
* Deamino-NAD+ => Nicotinate D-ribonucleotide. Deamino-NAD+ + H2O <=> AMP + Nicotinate D-ribonucleotide (R03004, EC 3.6.1.22). Catalysed by NAD+ diphosphatase: 121380695.
* NAD+ => Nicotinamide. NAD+ + H2O <=> Nicotinamide + ADP-ribose (R00102, EC 3.2.2.6). Catalysed by ADP-ribosyl cyclase 2: 121367392; NAD(+) hydrolase SARM1: 121368674, 121391474.
* Nicotinamide => 1-Methylnicotinamide. S-Adenosyl-L-methionine + Nicotinamide + H+ <=> S-Adenosyl-L-homocysteine + 1-Methylnicotinamide (R01269, EC 2.1.1.1). Catalysed by nicotinamide N-methyltransferase: 121366115, 121366855, 121371564, 121376830, 121377781, 121379456.
* NAD+ => Nicotinamide D-ribonucleotide. NAD+ + H2O <=> AMP + Nicotinamide D-ribonucleotide (R00103, EC 3.6.1.22). Catalysed by NAD+ diphosphatase: 121380695.
* Nicotinamide D-ribonucleotide <=> NAD+. ATP + Nicotinamide D-ribonucleotide <=> Diphosphate + NAD+ (R00137, EC 2.7.7.1, 2.7.7.18). Catalysed by nicotinamide mononucleotide adenylyltransferase: 121383417.
* NAD+ => NADP+. ATP + NAD+ <=> ADP + NADP+ (R00104, EC 2.7.1.23). Catalysed by NAD+ kinase: 121375457, 121390090.
* NADP+ => Nicotinamide. NADP+ + Nicotinate <=> Nicotinamide + Nicotinic acid adenine dinucleotide phosphate (R00119, EC 2.4.99.20). Catalysed by ADP-ribosyl cyclase 2: 121367392.
* NAD+ => Nicotinamide. NAD+ + Histone N6-acetyl-L-lysine + H2O <=> Nicotinamide + Histone-L-lysine + O-Acetyl-ADP-ribose + H+ (R10633, EC 2.3.1.286). Catalysed by NAD-dependent protein deacetylase sirtuin 1: 121379090; NAD-dependent protein deacetylase sirtuin 2: 121371204; NAD-dependent protein deacetylase/lipoamidase sirtuin 4: 121369003; NAD-dependent protein deacetylase sirtuin 5: 121388860, 121392534; NAD-dependent protein deacetylase sirtuin 6: 121366143, 121366758, 121375580, 121381016; NAD-dependent protein deacetylase sirtuin 7: 121379855.
* NAD+ => Nicotinamide. NAD+ + Protein N6-acetyl-L-lysine + H2O <=> Nicotinamide + Protein lysine + O-Acetyl-ADP-ribose + H+ (R10634, EC 2.3.1.286). Catalysed by NAD-dependent protein deacetylase sirtuin 1: 121379090; NAD-dependent protein deacetylase sirtuin 2: 121371204; NAD-dependent protein deacetylase/lipoamidase sirtuin 4: 121369003; NAD-dependent protein deacetylase sirtuin 5: 121388860, 121392534; NAD-dependent protein deacetylase sirtuin 6: 121366143, 121366758, 121375580, 121381016; NAD-dependent protein deacetylase sirtuin 7: 121379855.
* NAD+ <=> NADP+. NADPH + NAD+ + H+ <=> NADP+ + NADH + H+ (R13176, EC 7.1.1.1). Catalysed by proton-translocating NAD(P)+ transhydrogenase: 121376873.
* Nicotinamide D-ribonucleotide <=> Nicotinamide. Nicotinamide D-ribonucleotide + Diphosphate <=> Nicotinamide + 5-Phospho-alpha-D-ribose 1-diphosphate (R01271, EC 2.4.2.12). Catalysed by nicotinamide phosphoribosyltransferase: 121367389.
* Nicotinamide D-ribonucleotide => Nicotinamide-beta-riboside. Nicotinamide D-ribonucleotide + H2O <=> Nicotinamide-beta-riboside + Orthophosphate (R02323, EC 3.1.3.5). Catalysed by 5'-nucleotidase: 121382798, 121383188, 121389456; 5'-nucleotidase: 121370821, 121370834, 121370839.
* Nicotinamide-beta-riboside <=> Nicotinamide. Nicotinamide-beta-riboside + Orthophosphate <=> Nicotinamide + alpha-D-Ribose 1-phosphate (R02294, EC 2.4.2.1). Catalysed by purine-nucleoside phosphorylase: 121371108, 121389460, 121390884.
* Nicotinamide-beta-riboside => Nicotinamide D-ribonucleotide. ATP + Nicotinamide-beta-riboside <=> ADP + Nicotinamide D-ribonucleotide (R02324, EC 2.7.1.22). Catalysed by nicotinamide/nicotinate riboside kinase: 121378811.

Modules complete in this genome
* NAD biosynthesis, tryptophan => quinolinate => NAD (M00912)
